Riboflavin/FAD biosynthesis in Pontibacter korlensis X14-1T

Genome GCF_000973725.1 (Bacteroidota); 8 of 12 orthologous groups present.

- ribA, GTP cyclohydrolase II (COG0807; EC 3.5.4.25): PKOR_RS00490 (WP_046308602.1, 415 aa)
- ArfB, 2-amino-5-formylamino-6-ribosylaminopyrimidin-4-one 5'-monophosphate deformylase (COG1402; EC 3.5.1.102): PKOR_RS16770 (WP_046312264.1, 254 aa)
- RibD1, Diaminohydroxyphosphoribosylaminopyrimidine deaminase (COG0117; EC 3.5.4.26): PKOR_RS06960 (WP_046309928.1, 343 aa)
- RibD2, 5-amino-6-(5-phosphoribosylamino)uracil reductase (COG1985; EC 1.1.1.193): PKOR_RS06960 (WP_046309928.1, 343 aa)
- RibB, 3,4-dihydroxy-2-butanone 4-phosphate synthase (COG0108; EC 4.1.99.12): PKOR_RS00490 (WP_046308602.1, 415 aa)
- RibE, 6,7-dimethyl-8-ribityllumazine synthase (COG0054; EC 2.5.1.78): PKOR_RS06555 (WP_046309836.1, 158 aa)
- RibC, Riboflavin synthase (COG0307; EC 2.5.1.9): PKOR_RS17990 (WP_046312504.1, 194 aa)
- RibF1, FAD synthase (COG0196; EC 2.7.7.2): PKOR_RS16960 (WP_046312331.1, 309 aa)
Not found in this genome: gch3 (COG2429), RibCA (COG1731), RifK (COG1339), RibL (COG0615)
